Pathway: beta-Alanine metabolism - Cyclonatronum proteinivorum
KEGG pathway cprv00410
Organism: Cyclonatronum proteinivorum (Prokaryotes > Bacteria > Balneolota > Cyclonatronum)
Projected from a reference pathway through KEGG orthologs, so not all of it need apply to this organism.
Class: Metabolism > Metabolism of other amino acids

Reactions
- Propenoyl-CoA <=> 3-Hydroxypropionyl-CoA. 3-Hydroxypropionyl-CoA <=> Propenoyl-CoA + H2O (R03045, EC 4.2.1.17). Catalysed by 3-hydroxyacyl-CoA dehydrogenase / enoyl-CoA hydratase / 3-hydroxybutyryl-CoA epimerase: CYPRO_0423.
- beta-Alanine => Pantothenate. ATP + (R)-Pantoate + beta-Alanine <=> AMP + Diphosphate + Pantothenate (R02473, EC 6.3.2.1). Catalysed by pantoate--beta-alanine ligase: CYPRO_0710.
- L-Aspartate => beta-Alanine. L-Aspartate <=> beta-Alanine + CO2 (R00489, EC 4.1.1.11). Catalysed by aspartate 1-decarboxylase: CYPRO_1647.
- 3-Aminopropanal => beta-Alanine. 3-Aminopropanal + NAD+ + H2O <=> beta-Alanine + NADH + H+ (R00904, EC 1.2.1.3). Catalysed by aldehyde dehydrogenase (NAD+): CYPRO_1155, CYPRO_2064.
- 4-Aminobutyraldehyde => 4-Aminobutanoate. 4-Aminobutyraldehyde + NAD+ + H2O <=> 4-Aminobutanoate + NADH + H+ (R02549, EC 1.2.1.3). Catalysed by aldehyde dehydrogenase (NAD+): CYPRO_1155, CYPRO_2064.
